Phospholipid metabolism in Seinonella peptonophila

Class: Lipid metabolism. Proteins placed by automatic annotation (unreviewed entries).

Member: acyl phosphate:glycerol-3-phosphate acyltransferase (EC 2.3.1.275). Genes: plsY (SAMN05444392_101462, A0A1M4TGZ8)
  an acyl phosphate + sn-glycerol 3-phosphate = a 1-acyl-sn-glycero-3-phosphate + phosphate [RHEA:34075]
Member: phosphate acyltransferase (EC 2.3.1.274). Genes: plsX (SAMN05444392_10222, A0A1M4UTY0)
  a fatty acyl-[ACP] + phosphate = an acyl phosphate + holo-[ACP] [RHEA:42292]
